Pathway: Cyanoamino acid metabolism - Wujia chipingensis
KEGG pathway wcp00460
Organism: Wujia chipingensis (Prokaryotes > Bacteria > Clostridia > Wujia)
Projected from a reference pathway through KEGG orthologs, so not all of it need apply to this organism.
Class: Metabolism > Metabolism of other amino acids

Reactions
  Dhurrin => (S)-4-Hydroxymandelonitrile. Dhurrin + H2O <=> (S)-4-Hydroxymandelonitrile + beta-D-Glucose (R10035, EC 3.2.1.21). Catalysed by beta-glucosidase: H9Q76_05405.
  Glycine <=> L-Serine. 5,10-Methylenetetrahydrofolate + Glycine + H2O <=> Tetrahydrofolate + L-Serine (R00945, EC 2.1.2.1). Catalysed by glycine hydroxymethyltransferase: H9Q76_03075.
  Prunasin => Mandelonitrile. Prunasin + H2O <=> Mandelonitrile + D-Glucose (R02558, EC 3.2.1.21). Catalysed by beta-glucosidase: H9Q76_05405.
  Amygdalin => Prunasin. Prunasin + D-Glucose <=> Amygdalin + H2O (R02985, EC 3.2.1.21). Catalysed by beta-glucosidase: H9Q76_05405.
  Lotaustralin => (2R)-2-Hydroxy-2-methylbutanenitrile. Lotaustralin + H2O <=> (2R)-2-Hydroxy-2-methylbutanenitrile + beta-D-Glucose (R10039, EC 3.2.1.21). Catalysed by beta-glucosidase: H9Q76_05405.
  Linamarin => Acetone cyanohydrin. Linamarin + H2O <=> Acetone cyanohydrin + beta-D-Glucose (R10040, EC 3.2.1.21). Catalysed by beta-glucosidase: H9Q76_05405.
